Betaine biosynthesis via choline pathway in Micromonas commoda

Class: Amine and polyamine biosynthesis. Proteins placed by automatic annotation (unreviewed entries).

Sub-pathway: betaine aldehyde from choline (monooxygenase route)
Step 1 of 1: choline monooxygenase (EC 1.14.15.7). Genes: TIC55-6 (MICPUN_68852, C1FIL6)
  choline + 2 reduced [2Fe-2S]-[ferredoxin] + O2 + 2 H(+) = betaine aldehyde hydrate + 2 oxidized [2Fe-2S]-[ferredoxin] + H2O [RHEA:17769]
